L-phenylalanine biosynthesis in Thermanaerothrix daxensis

Class: Amino-acid biosynthesis. Proteins placed by automatic annotation (unreviewed entries).

Sub-pathway: phenylpyruvate from prephenate
Step 1 of 1: prephenate dehydratase (EC 4.2.1.51). Genes: SE15_07290 (A0A0P6YDK8)
  prephenate + H(+) = 3-phenylpyruvate + CO2 + H2O [RHEA:21648]
